Tricarboxylic acid cycle in Bacteroides salyersiae CL02T12C01

Class: Carbohydrate metabolism. Proteins placed by automatic annotation (unreviewed entries).

Sub-pathway: isocitrate from oxaloacetate
Step 1 of 2: citrate synthase (unknown stereospecificity) (EC 2.3.3.16); citrate (Si)-synthase (EC 2.3.3.1). Genes: HMPREF1071_04243 (I8Y023)
  oxaloacetate + acetyl-CoA + H2O = citrate + CoA + H(+) [RHEA:16845]
Step 2 of 2: aconitate hydratase (EC 4.2.1.3). Genes: HMPREF1071_04241 (I9SL05)
  citrate = D-threo-isocitrate [RHEA:10336]
